Inorganic Ion Transport and Metabolism in Hyalangium minutum DSM 14724
Subsystem of EMBL GEMs Hyalangium minutum DSM 14724, a genome-scale metabolic model of Hyalangium minutum DSM 14724. It holds 44 reactions and 34 genes.
The model file names no subsystems; reactions are grouped by the subsystem or pathway that their identifiers have in BiGG, VMH, KEGG or MetaCyc, so a group may be only a fragment of its pathway.

1. Chloride transport out via proton antiport (2:1) (periplasm) (CLt3_2pp)
   H+ [cytosol] + 2 Chloride [periplasm] → 2 Chloride [cytosol] + H+ [periplasm]
   Genes: WP_044187624.1

2. Cobalt (Co+2) ABC transporter (periplasm) (COBALT2abcpp)
   ATP [cytosol] + Co2+ [cytosol] + H2O [cytosol] → ADP [cytosol] + H+ [cytosol] + Phosphate [cytosol] + Co2+ [periplasm]
   Genes: WP_052420481.1

3. Cobalt (Co+2) transport out via proton antiport (periplasm) (COBALT2t3pp)
   Co2+ [cytosol] + H+ [periplasm] → H+ [cytosol] + Co2+ [periplasm]
   Genes: WP_044184387.1 or WP_044197745.1

4. Cuprous Oxidase (Cu+1) (CU1Opp), EC 1.16.3
   4 Cu+ + 4 H+ + O2 → 4 Cu2+ + 2 H2O  (periplasm)
   Genes: WP_052419869.1

5. Copper transport in via permease (no H+) (CU2tpp)
   Cu2+ [periplasm] → Cu2+ [cytosol]

6. Copper (Cu+2) ABC transporter (periplasm) (CU2abcpp), EC 3.6.3.4
   ATP [cytosol] + Cu2+ [cytosol] + H2O [cytosol] → ADP [cytosol] + H+ [cytosol] + Phosphate [cytosol] + Cu2+ [periplasm]
   Genes: WP_044183278.1 or WP_052420481.1

7. FMNH2-dependent monooxygenase (FDMO), EC 1.14.14.5
   Reduced FMN + Isethionic acid + O2 → FMN + Glycolaldehyde + H+ + H2O + Sulfite  (cytosol)

8. FMNH2-dependent monooxygenase (methanesulfonate) (FDMO2), EC 1.14.14.5
   Reduced FMN + Methanesulfonate + O2 → Formaldehyde + FMN + H+ + H2O + Sulfite  (cytosol)

9. FMNH2-dependent monooxygenase (ethanesulfonate) (FDMO3)
   Ethanesulfonate + Reduced FMN + O2 → Acetaldehyde + FMN + H+ + H2O + Sulfite  (cytosol)

10. FMNH2-dependent monooxygenase (butanesulfonate) (FDMO4), EC 1.14.14.5
   Butanesulfonate + Reduced FMN + O2 → Butanal + FMN + H+ + H2O + Sulfite  (cytosol)

11. FMNH2-dependent monooxygenase (sulfoacetate) (FDMO6)
   Reduced FMN + O2 + Sulfoacetate → FMN + Glyoxylate + H+ + H2O + Sulfite  (cytosol)

12. Enterochelin transport (secretion periplasm) (FEENTERtex)
   Enterochelin [periplasm] + H+ [periplasm] → H+ [cytosol] + Enterochelin [extracellular space]
   Genes: WP_075306271.1

13. Mercury (Hg+2) ABC transporter (periplasm) (HG2abcpp)
   ATP [cytosol] + H2O [cytosol] + Hg2+ [cytosol] → ADP [cytosol] + H+ [cytosol] + Phosphate [cytosol] + Hg2+ [periplasm]
   Genes: WP_052420481.1

14. Mercury (Hg+2) transport out via proton antiport (periplasm) (HG2t3pp)
   Hg2+ [cytosol] + H+ [periplasm] → H+ [cytosol] + Hg2+ [periplasm]
   Genes: WP_044197745.1

15. Magnesium (Mg+2) ABC transporter (ubtake, periplasm) (MG2uabcpp), EC 3.6.3.2
   ATP [cytosol] + H2O [cytosol] + Magnesium [periplasm] → ADP [cytosol] + H+ [cytosol] + Magnesium [cytosol] + Phosphate [cytosol]
   Genes: WP_044187675.1 or WP_044191049.1 or WP_044193554.1 or WP_075306520.1

16. Manganese (Mn+2) transport out via proton antiport (periplasm) (MN2t3pp)
   Mn2+ [cytosol] + H+ [periplasm] → H+ [cytosol] + Mn2+ [periplasm]
   Genes: WP_044184387.1 or WP_044197745.1

17. Molybdate transport via ABC system (periplasm) (MOBDabcpp), EC 3.6.3.29
   ATP [cytosol] + H2O [cytosol] + Molybdate [periplasm] → ADP [cytosol] + H+ [cytosol] + Molybdate [cytosol] + Phosphate [cytosol]
   Genes: (WP_044187390.1 and WP_044187391.1 and WP_044187393.1) or (WP_044180965.1 and WP_044180970.1 and WP_044182118.1 and WP_044182121.1)

18. Nitrious oxide transport (diffusion) (N2Otpp)
   Nitrous oxide [periplasm] ⇌ Nitrous oxide [cytosol]
   Genes: none (spontaneous)

19. Sodium proton antiporter (H:NA is 2) (periplasm) (NAt3_2pp)
   Sodium [cytosol] + 2 H+ [periplasm] → 2 H+ [cytosol] + Sodium [periplasm]
   Genes: WP_044184544.1

20. Sodium transport out via proton antiport (cytoplasm to periplasm) (NAt3pp)
   Sodium [cytosol] + H+ [periplasm] → H+ [cytosol] + Sodium [periplasm]
   Genes: WP_044183404.1 or WP_044193137.1 or WP_044198059.1 or WP_083969205.1

21. Ammonia reversible transport (periplasm) (NH4tpp)
   Ammonium [periplasm] ⇌ Ammonium [cytosol]
   Genes: WP_044184367.1 (can also be spontaneous)

22. NO transport (diffusion) (NOtpp)
   Nitric oxide [periplasm] ⇌ Nitric oxide [cytosol]
   Genes: none (spontaneous)

23. O2 transport via diffusion (periplasm) (O2tpp)
   O2 [periplasm] ⇌ O2 [cytosol]
   Genes: none (spontaneous)

24. Phosphate reversible transport via symport (periplasm) (PIt2rpp)
   H+ [periplasm] + Phosphate [periplasm] ⇌ H+ [cytosol] + Phosphate [cytosol]
   Genes: WP_044183223.1

25. Salmochelin S4 Fe III transport via ABC system periplasm (SALCHS4FEabcpp)
   ATP [cytosol] + H2O [cytosol] + Salmochelin-S4-Fe-III [periplasm] → ADP [cytosol] + H+ [cytosol] + Phosphate [cytosol] + Salmochelin-S4-Fe-III [cytosol]

26. Salmochelin S4 Fe III reduction Fe III unloading (SALCHS4FER1)
   FADH2 + 2 Salmochelin-S4-Fe-III → FAD + 2 Fe2+ + 2 H+ + 2 Salmochelin-S4  (cytosol)

27. Iron (Fe+2) transport out via proton antiport (periplasm) (FE2t3pp)
   Fe2+ [cytosol] + H+ [periplasm] → H+ [cytosol] + Fe2+ [periplasm]
   Genes: WP_044197745.1

28. Iron (II) transport via ABC system (periplasm) (FE2abcpp)
   ATP [cytosol] + H2O [cytosol] + Fe2+ [periplasm] → ADP [cytosol] + Fe2+ [cytosol] + H+ [cytosol] + Phosphate [cytosol]
   Genes: WP_044189022.1 or WP_044190585.1

29. Ferroxidase (FEROpp), EC 1.16.3.1
   4 Fe2+ + 4 H+ + O2 → 4 Fe3+ + 2 H2O  (periplasm)
   Genes: WP_052419869.1

30. Salmochelin S4 transport secretion periplasm (SALCHS4tex)
   H+ [periplasm] + Salmochelin-S4 [periplasm] → H+ [cytosol] + Salmochelin-S4 [extracellular space]

31. Sulfate transport via ABC system (periplasm) (SULabcpp), EC 3.6.3.25
   ATP [cytosol] + H2O [cytosol] + Sulfate [periplasm] → ADP [cytosol] + H+ [cytosol] + Phosphate [cytosol] + Sulfate [cytosol]
   Genes: (WP_044187390.1 and WP_044187391.1 and WP_044187393.1) or (WP_044180965.1 and WP_044180970.1 and WP_044182118.1 and WP_044182121.1)

32. Thiosulfate transport via ABC system (periplasm) (TSULabcpp), EC 3.6.3.25
   ATP [cytosol] + H2O [cytosol] + Thiosulfate [periplasm] → ADP [cytosol] + H+ [cytosol] + Phosphate [cytosol] + Thiosulfate [cytosol]
   Genes: WP_044180965.1 and WP_044180970.1 and WP_044182118.1 and WP_044182121.1

33. Cadmium (Cd+2) ABC transporter (periplasm) (CD2abcpp), EC 3.6.3.46
   ATP [cytosol] + Cadmium [cytosol] + H2O [cytosol] → ADP [cytosol] + H+ [cytosol] + Phosphate [cytosol] + Cadmium [periplasm]
   Genes: WP_052420481.1

34. Cadmium (+2) transport in via permease (no H+) (CD2tpp)
   Cadmium [periplasm] → Cadmium [cytosol]

35. Cadmium (Cd+2) transport out via proton antiport (periplasm) (CD2t3pp)
   Cadmium [cytosol] + H+ [periplasm] → H+ [cytosol] + Cadmium [periplasm]
   Genes: WP_044184387.1 or WP_044197745.1

36. Potassium ABC transporter (periplasm) (Kabcpp), EC 3.6.3.12
   ATP [cytosol] + H2O [cytosol] + Potassium [periplasm] → ADP [cytosol] + H+ [cytosol] + Potassium [cytosol] + Phosphate [cytosol]
   Genes: WP_044189140.1 and WP_044189143.1 and WP_044189145.1

37. Potassium transport out via proton antiport (periplasm) (Kt3pp)
   Potassium [cytosol] + H+ [periplasm] → H+ [cytosol] + Potassium [periplasm]
   Genes: WP_044193134.1 or WP_044193138.1

38. Potassium transport in via proton symport (periplasm) (Kt2pp)
   H+ [periplasm] + Potassium [periplasm] → H+ [cytosol] + Potassium [cytosol]
   Genes: WP_044198786.1 or WP_075306030.1

39. Nickle (Ni+2) ABC transporter (periplasm) (NI2abcpp), EC 3.6.3.24
   ATP [cytosol] + H2O [cytosol] + Nickel [cytosol] → ADP [cytosol] + H+ [cytosol] + Phosphate [cytosol] + Nickel [periplasm]
   Genes: WP_052420481.1

40. Nickel transport via ABC system (uptake, periplasm) (NI2uabcpp), EC 3.6.3.24
   ATP [cytosol] + H2O [cytosol] + Nickel [periplasm] → ADP [cytosol] + H+ [cytosol] + Nickel [cytosol] + Phosphate [cytosol]
   Genes: WP_075306520.1

41. Nickle (Ni+2) transport out via proton antiport (periplasm) (NI2t3pp)
   Nickel [cytosol] + H+ [periplasm] → H+ [cytosol] + Nickel [periplasm]
   Genes: WP_044184387.1 or WP_044197745.1

42. Zinc (Zn+2) ABC transporter, efflux (periplasm) (ZN2abcpp), EC 3.6.3.5
   ATP [cytosol] + H2O [cytosol] + Zinc [cytosol] → ADP [cytosol] + H+ [cytosol] + Phosphate [cytosol] + Zinc [periplasm]
   Genes: WP_052420481.1

43. Zinc (Zn+2) transport via ABC system (periplasm) (ZNabcpp), EC 3.6.3.5
   ATP [cytosol] + H2O [cytosol] + Zinc [periplasm] → ADP [cytosol] + H+ [cytosol] + Phosphate [cytosol] + Zinc [cytosol]

44. Zinc (Zn+2) transport out via proton antiport (periplasm) (ZN2t3pp)
   Zinc [cytosol] + H+ [periplasm] → H+ [cytosol] + Zinc [periplasm]
   Genes: WP_044184387.1 or WP_044197745.1